Organism: Rattus norvegicus (translated from human by orthology)
Evidence: text mining, prediction, high-throughput screens or automatic expansion of pathway diagrams; not curated as such by hand

Text-mined or predicted regulation:
1. A0A0G2JSI8 induces transcription of [this gene product] [ExTRI; PMID 12463425, 18945670]
2. A6HC66 induces transcription of [this gene product] [ExTRI; PMID 17220299, 20347035]
3. Tbpl2 induces transcription of [this gene product] [ExTRI; PMID 15537450, 16269462]
4. Tp53 (Cellular tumor antigen p53) induces transcription of [this gene product] [ExTRI; PMID 16096367, 18945670]
5. A6KCI3 induces transcription of [this gene product] [ExTRI; PMID 16045626]
6. Ascl1 (Achaete-scute homolog 1) induces transcription of [this gene product] [ExTRI; PMID 16882982]
7. Esr1 induces transcription of [this gene product] [ExTRI; PMID 9321654]
8. Hsf1 induces transcription of [this gene product] [ExTRI; PMID 9374530]
9. Pax5 induces transcription of [this gene product] [ExTRI; PMID 11535600]
10. Pax8 (Paired box protein Pax-8) induces transcription of [this gene product] [ExTRI; PMID 8813721]
11. Sp1 (Transcription factor Sp1) induces transcription of [this gene product] [ExTRI; PMID 14597176]
12. Ttf1 induces transcription of [this gene product] [ExTRI; PMID 8813721]
13. Transcription factors without a cited paper, each regulates transcription of [this gene product]: A6JL80 [ReMap, DoRothEA confidence D]; Egr1, Foxa1, Gata3, Mitf, Tfap2c [PAZAR, DoRothEA confidence D]; Etv4 [RegNetwork, TRED, DoRothEA confidence D]

Target: R4GNK3
Identifier: R4GNK3